Fructose and mannose metabolism in Burkholderia phenoliruptrix BR3459a
Subsystem of Path2Models BMID000000142767, a genome-scale metabolic model of Burkholderia phenoliruptrix BR3459a. It holds 18 reactions and 20 genes.
The model assigns no subsystems; reactions are grouped by the KEGG pathway of their KEGG reaction, so a group may be only a fragment of its pathway. Arrows are two-way because the pipeline did not curate directions.

- D-fructofuranose 1,6-bisphosphate(4-) ⇌ D-glyceraldehyde 3-phosphate + glycerone phosphate in the intracellular. D-fructose-1,6-bisphosphate D-glyceraldehyde-3-phosphate-lyase (glycerone-phosphate-forming) (EC 4.1.2.13), encoded by BUPH_00206 or BUPH_00541 or BUPH_03450.
- glycerone phosphate ⇌ D-glyceraldehyde 3-phosphate in the intracellular. D-glyceraldehyde-3-phosphate aldose-ketose-isomerase (EC 5.3.1.1), encoded by BUPH_05161.
- D-glyceraldehyde + glycerone phosphate ⇌ D-fructofuranose 1-phosphate(2-) in the intracellular. D-Fructose 1-phosphate D-glyceraldehyde-3-phosphate-lyase (EC 4.1.2.13), encoded by BUPH_00206 or BUPH_00541 or BUPH_03450.
- 2 H(+) + Protein histidine + D-fructofuranose 1-phosphate(2-) ⇌ beta-D-fructofuranose + Protein N(pi)-phospho-L-histidine in the intracellular. Protein-N(pai)-phosphohistidine:sugar N(pai)-phosphotransferase (EC 2.7.1.69), encoded by BUPH_00835 or BUPH_00837.
- H(+) + NADH(2-) + beta-D-fructofuranose ⇌ D-glucitol + NAD(+) in the intracellular. D-Glucitol:NAD+ 2-oxidoreductase (EC 1.1.1.12, 1.1.1.14, 1.1.1.15, 1.1.1.9), encoded by BUPH_03410.
- H(+) + NADH(2-) + beta-D-fructofuranose ⇌ D-mannitol + NAD(+) in the intracellular. D-Mannitol:NAD+ 2-oxidoreductase (EC 1.1.1.11, 1.1.1.67), encoded by BUPH_03415.
- alpha-D-glucose ⇌ beta-D-fructofuranose in the intracellular. alpha-D-Glucose aldose-ketose-isomerase (EC 5.3.1.5), encoded by BUPH_01626.
- H(+) + ADP + beta-D-fructofuranose 6-phosphate(2-) ⇌ beta-D-fructofuranose + ATP in the intracellular. ATP:D-fructose 6-phosphotransferase (EC 2.7.1.1, 2.7.1.4), encoded by BUPH_04057 or BUPH_06791.
- H(+) + ADP + D-fructofuranose 1-phosphate(2-) ⇌ beta-D-fructofuranose + ATP in the intracellular. ATP:D-fructose 1-phosphotransferase (EC 2.7.1.3), encoded by BUPH_00835 or BUPH_00837.
- H(+) + D-fructofuranose 1,6-bisphosphate(4-) + ADP ⇌ ATP + D-fructofuranose 1-phosphate(2-) in the intracellular. ATP:D-fructose-1-phosphate 6-phosphotransferase (EC 2.7.1.56), encoded by BUPH_00836.
- H2O + D-fructofuranose 1,6-bisphosphate(4-) ⇌ beta-D-fructofuranose 6-phosphate(2-) + phosphate in the intracellular. D-Fructose-1,6-bisphosphate 1-phosphohydrolase (EC 3.1.3.11), encoded by BUPH_00544 or BUPH_03272.
- beta-D-fructofuranose 6-phosphate(2-) ⇌ D-mannopyranose 6-phosphate(2-) in the intracellular. D-mannose-6-phosphate aldose-ketose-isomerase (EC 5.3.1.8), encoded by BUPH_01411.
- alpha-D-mannose 1-phosphate(2-) ⇌ D-mannopyranose 6-phosphate(2-) in the intracellular. D-mannose 6-phosphate 1,6-phosphomutase (EC 5.4.2.8), encoded by BUPH_05523.
- H(+) + D-fructofuranose 1,6-bisphosphate(4-) + ADP ⇌ ATP + beta-D-fructofuranose 6-phosphate(2-) in the intracellular. ATP:D-fructose-6-phosphate 1-phosphotransferase (EC 2.7.1.11), encoded by BUPH_00544 or BUPH_03272.
- H(+) + D-fructofuranose 1,6-bisphosphate(4-) + phosphate ⇌ diphosphate(3-) + beta-D-fructofuranose 6-phosphate(2-) in the intracellular. diphosphate:D-fructose-6-phosphate 1-phosphotransferase (EC 2.7.1.90), encoded by BUPH_00544 or BUPH_03272.
- H(+) + GDP-4-dehydro-6-deoxy-alpha-D-mannose(2-) + NADPH ⇌ GDP-beta-L-fucose(2-) + NADP(+) in the intracellular. GDP-L-fucose:NADP+ 4-oxidoreductase (3,5-epimerizing) (EC 1.1.1.271), encoded by BUPH_04409.
- H2O + GDP-4-dehydro-6-deoxy-alpha-D-mannose(2-) ⇌ GDP-alpha-D-mannose in the intracellular. GDP-mannose 4,6-hydro-lyase (GDP-4-dehydro-6-deoxy-D-mannose-forming) (EC 4.2.1.47), encoded by BUPH_02165 or BUPH_04408.
- H2O + 2-dehydro-3-deoxy-L-rhamnonate ⇌ L-rhamnonate in the intracellular. L-Rhamnonate hydro-lyase (EC 4.2.1.90), encoded by BUPH_00438.

Genes: BUPH_00206, BUPH_00541, BUPH_03450, BUPH_05161, BUPH_00544, BUPH_03272, BUPH_00835, BUPH_00837, BUPH_03410, BUPH_01626, BUPH_03415, BUPH_04057, BUPH_06791, BUPH_01411, BUPH_05523, BUPH_04409, BUPH_02165, BUPH_04408, BUPH_00836, BUPH_00438